Pathway: Glycosphingolipid biosynthesis - globo and isoglobo series - Fomitiporia mediterranea
KEGG pathway fme00603
Organism: Fomitiporia mediterranea (Eukaryotes > Fungi > Basidiomycetes > Agaricomycetes)
Derived from the reference map by orthology, which does not show that the pathway is active here.
Class: Metabolism > Glycan biosynthesis and metabolism

## Reactions
- Globotriaosylceramide => Lactosylceramide. H2O + Globotriaosylceramide <=> D-Galactose + Lactosylceramide (R05961, EC 3.2.1.22). Catalysed by alpha-galactosidase: FOMMEDRAFT_127614, FOMMEDRAFT_148799, FOMMEDRAFT_23758, FOMMEDRAFT_82653.
- Globoside => Globotriaosylceramide. H2O + Globoside <=> N-Acetyl-D-galactosamine + Globotriaosylceramide (R05963, EC 3.2.1.52). Catalysed by hexosaminidase: FOMMEDRAFT_129311, FOMMEDRAFT_31874, FOMMEDRAFT_96632, FOMMEDRAFT_96871, FOMMEDRAFT_98121, FOMMEDRAFT_98138.
